Organism: Roseivirga misakiensis. Proteins placed by automatic annotation (unreviewed entries).

Member: glycerol-3-phosphate dehydrogenase [NAD(P)(+)] (EC 1.1.1.94); glycerol-3-phosphate dehydrogenase (NAD(+)) (EC 1.1.1.8). Genes: gpsA (BFP71_07895, A0A1E5SKB1)
  sn-glycerol 3-phosphate + NAD(+) = dihydroxyacetone phosphate + NADH + H(+) [RHEA:11092]
  sn-glycerol 3-phosphate + NADP(+) = dihydroxyacetone phosphate + NADPH + H(+) [RHEA:11096]

Pathway: glycerophospholipid metabolism (membrane lipid metabolism) in Roseivirga misakiensis.
